MapMan bin: Vesicle trafficking > post-Golgi trafficking > vesicle tethering > HOPS/CORVET tethering complexes > component VPS33
Species: Cardamine hirsuta
Database: MapMan bin assignment (PLAZA 5.0)
Identifier: 22.3.4.9.4
Parent bin: Vesicle trafficking > post-Golgi trafficking > vesicle tethering > HOPS/CORVET tethering complexes

Genes assigned to this bin (1):
- CARHR164840
